Snx14
Organism: Rattus norvegicus (translated from human by orthology)
Evidence: text mining, prediction, high-throughput screens or automatic expansion of pathway diagrams; not curated as such by hand
Identifier: A0A8I5YBU7

Text-mined or predicted regulation:
1. Transcription factors without a cited paper, each regulates transcription of Snx14: A0A8I5ZMQ8, A6IHU9, Fos, Foxa1, Gata3 [PAZAR, DoRothEA confidence D]; A6IQQ6, Etv1, Nfya [ReMap, DoRothEA confidence D]; Zfp263 [ENCODE-proximal]